Hyaluronan biosynthesis in Amazona collaria

Class: Glycan biosynthesis. Proteins placed by automatic annotation (unreviewed entries).

Member: hyaluronan synthase (EC 2.4.1.212). Genes: ENSACOG00000000926.1 (A0A8B9EXH5)
  [hyaluronan](n) + UDP-N-acetyl-alpha-D-glucosamine = N-acetyl-beta-D-glucosaminyl-(1->4)-[hyaluronan](n) + UDP + H(+) [RHEA:20465]
  N-acetyl-beta-D-glucosaminyl-(1->4)-[hyaluronan](n) + UDP-alpha-D-glucuronate = [hyaluronan](n+1) + UDP + H(+) [RHEA:12528]
